KN540035.1_FG004 targets (part 3 of 4)
Oryza longistaminata, PlantRegMap

Method: promoter scan with the factor's binding motif, no further support

Genes with the motif in their promoter, continued:
KN538897.1_FG019, KN538728.1_FG006, KN538682.1_FG009, KN538962.1_FG008, KN538938.1_FG009, KN539478.1_FG006, AMDW01064878.1_FG001, KN538789.1_FG028, KN540100.1_FG007, KN542435.1_FG002, KN538724.1_FG012, KN539205.1_FG012, KN540831.1_FG004, KN538711.1_FG100, KN538715.1_FG058, KN540114.1_FG002, KN541519.1_FG001, KN539963.1_FG007, KN539822.1_FG009, KN538921.1_FG018, KN540843.1_FG002, KN539581.1_FG001, KN539485.1_FG007, KN538738.1_FG025, AMDW01030041.1_FG001,
AMDW01067902.1_FG001, AMDW01036639.1_FG001, KN539986.1_FG004, KN539113.1_FG005, KN539782.1_FG005, KN538785.1_FG060, KN546764.1_FG001, KN538801.1_FG017, KN540111.1_FG002, KN539520.1_FG008, KN539123.1_FG011, KN539547.1_FG008, KN539871.1_FG004, KN539832.1_FG004, KN539403.1_FG003, KN539200.1_FG006, KN539159.1_FG010, KN539401.1_FG003, KN539174.1_FG009, KN539228.1_FG002, KN542493.1_FG002, KN539232.1_FG008, KN540743.1_FG005, KN539522.1_FG009, KN542072.1_FG001,
AMDW01033900.1_FG001, KN539942.1_FG003, AMDW01024215.1_FG001, KN540031.1_FG005, KN541445.1_FG003, KN539795.1_FG006, KN542858.1_FG001, KN539863.1_FG010, KN538759.1_FG024, KN538813.1_FG001, KN541143.1_FG003, KN540144.1_FG007, KN543637.1_FG001, KN538705.1_FG009, AMDW01022402.1_FG001, KN539157.1_FG016, KN538696.1_FG004, KN538901.1_FG017, KN538757.1_FG051, KN539133.1_FG004, KN540491.1_FG003, AMDW01031157.1_FG001, KN541808.1_FG003, KN540349.1_FG004, KN538883.1_FG023,
KN539224.1_FG003, KN539667.1_FG005, KN538696.1_FG087, KN539976.1_FG010, KN539388.1_FG002, KN541488.1_FG003, KN542846.1_FG001, KN541146.1_FG003, AMDW01025245.1_FG001, KN539350.1_FG009, KN538745.1_FG004, KN540713.1_FG005, KN543323.1_FG001, KN539798.1_FG002, KN540626.1_FG003, AMDW01027039.1_FG001, KN540909.1_FG005, KN538689.1_FG111, KN539606.1_FG007, KN539553.1_FG009, KN541886.1_FG002, KN538746.1_FG031, KN541852.1_FG001, KN539231.1_FG008, AMDW01035516.1_FG001,
AMDW01021713.1_FG001, KN541136.1_FG001, KN539032.1_FG006, KN538813.1_FG003, KN540424.1_FG004, KN540169.1_FG006, KN538724.1_FG018, KN540204.1_FG006, KN543167.1_FG001, KN539742.1_FG004, KN538706.1_FG031, KN543173.1_FG002, KN538752.1_FG065, KN543542.1_FG001, KN539380.1_FG003, KN539297.1_FG014, KN540475.1_FG005, KN539424.1_FG012, AMDW01040434.1_FG001, KN541093.1_FG002, KN540031.1_FG007, KN542350.1_FG003, KN538756.1_FG067, KN539386.1_FG010, AMDW01037760.1_FG001,
KN538831.1_FG006, KN538696.1_FG019, KN542066.1_FG001, KN541651.1_FG001, KN538875.1_FG004, KN539963.1_FG001, KN539862.1_FG004, KN540156.1_FG002, KN539729.1_FG002, KN539806.1_FG004, KN538698.1_FG085, KN538732.1_FG036, KN538701.1_FG017, KN540074.1_FG003, KN539221.1_FG002, KN539477.1_FG009, KN544490.1_FG001, KN539677.1_FG014, KN538844.1_FG025, KN538741.1_FG011, KN544889.1_FG001, KN542782.1_FG001, KN538691.1_FG142, KN540649.1_FG008, KN538844.1_FG004,
KN539324.1_FG001, KN538979.1_FG010, KN538857.1_FG003, KN538909.1_FG018, KN539274.1_FG005, KN540286.1_FG008, KN538966.1_FG013, KN538942.1_FG008, KN539058.1_FG012, KN541772.1_FG002, KN539833.1_FG001, KN539436.1_FG014, KN538914.1_FG005, KN543897.1_FG001, KN539713.1_FG006, AMDW01113250.1_FG001, KN540434.1_FG001, KN538882.1_FG004, KN540524.1_FG004, KN539546.1_FG007, KN539536.1_FG015, KN538764.1_FG004, KN542157.1_FG001, KN538988.1_FG011, KN542997.1_FG001,
KN540815.1_FG001, KN540473.1_FG002, KN538791.1_FG011, KN538766.1_FG011, KN546133.1_FG001, KN540997.1_FG003, AMDW01040279.1_FG001, KN538685.1_FG144, KN539024.1_FG006, KN539039.1_FG005, KN539929.1_FG006, KN541602.1_FG003, KN538873.1_FG042, KN538685.1_FG078, KN539929.1_FG004, KN539891.1_FG009, KN538684.1_FG096, KN539490.1_FG002, KN539283.1_FG011, KN538838.1_FG010, KN538956.1_FG003, KN542801.1_FG001, KN540291.1_FG005, KN540278.1_FG007, KN539288.1_FG012,
KN538682.1_FG073, KN538799.1_FG006, KN538867.1_FG007, KN540020.1_FG004, KN538770.1_FG043, KN538740.1_FG002, KN541960.1_FG003, KN540031.1_FG001, KN539645.1_FG004, KN540548.1_FG001, AMDW01025205.1_FG001, KN539145.1_FG012, AMDW01037611.1_FG001, KN538920.1_FG026, KN540714.1_FG003, KN539593.1_FG006, KN538742.1_FG046, KN540746.1_FG006, KN538697.1_FG010, KN539004.1_FG011, KN540343.1_FG004, KN540336.1_FG001, KN543668.1_FG001, KN538921.1_FG010, KN538698.1_FG040,
KN541808.1_FG001, AMDW01085265.1_FG001, KN542173.1_FG001, KN540163.1_FG006, KN543219.1_FG001, AMDW01026589.1_FG001, KN539675.1_FG001, KN539327.1_FG004, KN538691.1_FG103, KN539037.1_FG003, KN540369.1_FG001, KN538819.1_FG028, KN540584.1_FG002, KN540029.1_FG005, KN541300.1_FG001, KN542956.1_FG001, AMDW01039071.1_FG001, KN539954.1_FG001, KN539173.1_FG002, KN541312.1_FG004, KN539384.1_FG004, KN539041.1_FG010, KN540330.1_FG001, KN538929.1_FG008, KN538821.1_FG044,
KN542892.1_FG001, KN539015.1_FG010, KN539313.1_FG008, KN539914.1_FG004, KN542149.1_FG003, KN540684.1_FG001, KN540526.1_FG004, KN538705.1_FG046, AMDW01034575.1_FG001, KN539065.1_FG003, KN539027.1_FG019, KN541173.1_FG003, KN542027.1_FG002, KN538725.1_FG052, AMDW01007600.1_FG001, KN539784.1_FG003, KN538867.1_FG023, KN538695.1_FG040, KN539446.1_FG003, KN539068.1_FG013, KN538748.1_FG004, KN540365.1_FG001, KN538892.1_FG021, KN539641.1_FG012, KN538935.1_FG001,
KN538739.1_FG050, KN541000.1_FG003, KN539013.1_FG018, KN541625.1_FG001, KN539214.1_FG006, KN539273.1_FG005, AMDW01019156.1_FG001, KN539106.1_FG017, KN538912.1_FG011, KN539518.1_FG002, KN538835.1_FG031, KN541195.1_FG002, KN539181.1_FG010, KN538876.1_FG001, AMDW01031467.1_FG001, AMDW01023373.1_FG001, KN539421.1_FG013, KN539632.1_FG005, KN538697.1_FG053, KN539285.1_FG002, KN539376.1_FG002, KN540473.1_FG006, KN538842.1_FG024, KN540526.1_FG003, KN538878.1_FG037,
KN540222.1_FG005, KN538829.1_FG005, KN539633.1_FG011, KN538989.1_FG005, KN539029.1_FG016, KN541532.1_FG004, KN539610.1_FG003, KN538699.1_FG002, KN541052.1_FG004, KN540032.1_FG007, KN542438.1_FG003, AMDW01021274.1_FG001, KN540902.1_FG001, KN538809.1_FG017, KN539439.1_FG008, KN540850.1_FG004, KN538714.1_FG076, KN538734.1_FG035, KN538913.1_FG007, KN538683.1_FG176, KN539187.1_FG003, KN538869.1_FG001, KN539515.1_FG001, KN538696.1_FG012, KN538986.1_FG026,
AMDW01022872.1_FG001, KN538801.1_FG006, KN538696.1_FG001, KN538865.1_FG028, KN538715.1_FG024, KN539337.1_FG002, KN540136.1_FG003, KN545049.1_FG001, KN538901.1_FG013, KN539082.1_FG012, AMDW01031471.1_FG001, KN544507.1_FG001, KN539504.1_FG007, KN538747.1_FG008, KN539841.1_FG004, KN539656.1_FG006, KN541375.1_FG002, KN539010.1_FG006, KN538701.1_FG040, KN539447.1_FG007, KN540945.1_FG002, KN539721.1_FG001, KN538990.1_FG003, KN539933.1_FG001, KN538893.1_FG041,
AMDW01026999.1_FG001, KN538723.1_FG006, KN540864.1_FG007, KN541844.1_FG002, KN538946.1_FG013, AMDW01011819.1_FG001, KN539005.1_FG011, KN539536.1_FG012, KN538685.1_FG033, AMDW01019795.1_FG001, KN539702.1_FG008, AMDW01040887.1_FG001, KN539103.1_FG012, KN538762.1_FG012, KN538788.1_FG023, KN544789.1_FG001, KN539811.1_FG004, KN540721.1_FG005, KN541599.1_FG004, KN542900.1_FG001, KN538698.1_FG082, KN543151.1_FG002, KN541626.1_FG001, KN538818.1_FG057, KN546490.1_FG001,
KN541185.1_FG004, KN542556.1_FG003, KN538812.1_FG006, KN545458.1_FG001, KN539091.1_FG010, KN538729.1_FG001, KN538850.1_FG006, KN539003.1_FG014, KN539810.1_FG003, KN539335.1_FG004, KN539117.1_FG009, KN540335.1_FG004, KN538724.1_FG042, KN541360.1_FG002, AMDW01060509.1_FG001, KN539894.1_FG002, KN538853.1_FG029, KN539141.1_FG006, KN539011.1_FG002, KN542229.1_FG001, KN538744.1_FG010, KN538799.1_FG010, KN539973.1_FG005, KN539946.1_FG006, KN540544.1_FG002,
KN538881.1_FG030, KN538691.1_FG111, KN539194.1_FG011, KN539740.1_FG007, KN542500.1_FG001, KN539861.1_FG004, KN538897.1_FG014, KN539329.1_FG004, KN539169.1_FG014, KN538691.1_FG054, KN538750.1_FG049, KN539331.1_FG013, KN540229.1_FG001, AMDW01040679.1_FG001, AMDW01040326.1_FG001, KN542493.1_FG001, KN539311.1_FG004, KN541468.1_FG001, KN539926.1_FG001, AMDW01038744.1_FG001, KN539003.1_FG006, KN539421.1_FG005, KN545661.1_FG001, KN540204.1_FG001, KN541489.1_FG004,
KN538773.1_FG039, KN538921.1_FG007, KN539009.1_FG012, KN541021.1_FG003, KN539288.1_FG008, KN541739.1_FG001, KN540799.1_FG001, AMDW01026443.1_FG001, KN538683.1_FG007, AMDW01014903.1_FG001, KN538781.1_FG049, KN539221.1_FG008, KN539949.1_FG008, KN539536.1_FG013, KN543948.1_FG002, KN543233.1_FG002, KN540415.1_FG002, KN542001.1_FG001, KN538931.1_FG010, KN542237.1_FG002, KN538885.1_FG007, KN538956.1_FG009, KN538878.1_FG043, AMDW01036697.1_FG001, KN542004.1_FG001,
KN540113.1_FG004, KN539580.1_FG008, KN541993.1_FG001, KN539716.1_FG007, KN542333.1_FG001, KN538721.1_FG003, KN539155.1_FG013, KN538781.1_FG045, KN541027.1_FG004, AMDW01061943.1_FG001, KN540909.1_FG006, KN541538.1_FG002, KN538719.1_FG003, KN538710.1_FG046, KN540168.1_FG005, KN543524.1_FG001, KN539595.1_FG003, KN538920.1_FG019, KN539806.1_FG006, KN538865.1_FG006, KN538963.1_FG018, KN538692.1_FG115, KN548386.1_FG001, KN540257.1_FG004, KN543160.1_FG001,
KN540278.1_FG003, KN539420.1_FG007, KN538778.1_FG010, KN540254.1_FG003, AMDW01010204.1_FG001, KN539440.1_FG004, AMDW01029679.1_FG001, KN540016.1_FG009, KN538696.1_FG051, KN540345.1_FG010, KN539121.1_FG009, KN538966.1_FG015, KN540429.1_FG004, KN539168.1_FG009, KN538937.1_FG004, KN539246.1_FG003, KN540560.1_FG003, KN540128.1_FG004, KN538824.1_FG005, KN543374.1_FG001, KN539371.1_FG014, KN542405.1_FG002, KN538864.1_FG008, KN538895.1_FG006, KN539496.1_FG009,
KN541864.1_FG002, KN538753.1_FG003, KN542978.1_FG002, KN539291.1_FG005, KN538689.1_FG010, KN539352.1_FG009, KN546655.1_FG001, KN544308.1_FG001, KN538703.1_FG016, KN539245.1_FG015, KN539343.1_FG010, KN538919.1_FG024, KN538899.1_FG009, KN539115.1_FG001, KN539747.1_FG011, KN538876.1_FG010, KN539040.1_FG007, AMDW01029276.1_FG001, KN539108.1_FG002, KN538821.1_FG001, KN538809.1_FG038, KN540846.1_FG004, KN538850.1_FG002, KN538693.1_FG021, KN539608.1_FG004,
KN539040.1_FG004, KN538837.1_FG008, KN540863.1_FG002, KN539082.1_FG002, KN541272.1_FG003, KN539313.1_FG003, KN541866.1_FG001, KN540152.1_FG003, KN540646.1_FG001, KN544104.1_FG001, KN539136.1_FG003, KN538978.1_FG012, KN538806.1_FG043, AMDW01085422.1_FG001, KN539270.1_FG010, KN538946.1_FG014, KN543297.1_FG001, KN540290.1_FG004, AMDW01136938.1_FG001, KN539734.1_FG001, KN539161.1_FG017, KN540135.1_FG002, AMDW01040048.1_FG001, KN539048.1_FG001, KN540327.1_FG001,
KN540447.1_FG003, AMDW01018677.1_FG001, KN543875.1_FG001, KN541918.1_FG003, AMDW01031647.1_FG001, KN542921.1_FG003, KN540939.1_FG002, KN538783.1_FG034, KN544203.1_FG001, KN542138.1_FG001, KN540516.1_FG009, KN538794.1_FG009, KN541170.1_FG002, KN538699.1_FG051, KN539035.1_FG011, KN539060.1_FG002, KN538927.1_FG001, KN540576.1_FG006, KN539022.1_FG003, KN538774.1_FG044, KN540576.1_FG008, KN538720.1_FG013, AMDW01016426.1_FG001, KN539521.1_FG013, KN540141.1_FG005,
KN539701.1_FG002, KN538830.1_FG037, AMDW01030231.1_FG001, KN538967.1_FG020, KN539140.1_FG005, KN538684.1_FG011, KN538831.1_FG005, KN541587.1_FG001, KN538723.1_FG095, KN540915.1_FG006, KN541183.1_FG003, KN540644.1_FG003, KN543948.1_FG001, AMDW01040854.1_FG001, KN538988.1_FG007, KN539171.1_FG009, KN538696.1_FG084, KN538840.1_FG029, KN539185.1_FG005, KN538924.1_FG015, KN541348.1_FG003, KN539305.1_FG004, KN539672.1_FG008, KN540812.1_FG002, KN538960.1_FG005,
KN538712.1_FG105, KN538737.1_FG003, KN538998.1_FG007, KN539685.1_FG002, KN540165.1_FG004, KN542507.1_FG002, KN539151.1_FG013, KN539582.1_FG014, KN539032.1_FG002, KN539032.1_FG003, KN541125.1_FG003, KN538787.1_FG005, KN539662.1_FG005, KN540394.1_FG004, KN538717.1_FG081, KN539256.1_FG001, KN539041.1_FG009, KN539019.1_FG015, KN538845.1_FG016, KN538948.1_FG010, KN538756.1_FG045, KN539299.1_FG002, AMDW01037330.1_FG001, KN543269.1_FG003, KN539106.1_FG013,
KN542965.1_FG001, KN540897.1_FG001, KN538784.1_FG027, KN539113.1_FG008, KN540836.1_FG004, AMDW01040672.1_FG001, KN540230.1_FG006, KN539245.1_FG001, KN542309.1_FG003, KN539455.1_FG005, KN538733.1_FG056, KN538778.1_FG051, KN538758.1_FG001, KN538781.1_FG016, KN538821.1_FG011, KN542971.1_FG001, KN538931.1_FG003, KN539136.1_FG011, KN538901.1_FG023, KN542756.1_FG002, KN539178.1_FG001, KN539304.1_FG010, AMDW01067814.1_FG001, AMDW01125193.1_FG001, KN539335.1_FG009,
KN539211.1_FG008, KN540069.1_FG007, KN538915.1_FG008, KN539104.1_FG019, KN542201.1_FG002, KN538801.1_FG003, KN538742.1_FG004, KN540100.1_FG010, KN543132.1_FG001, KN539958.1_FG008, KN539746.1_FG001, KN539305.1_FG003, KN539261.1_FG004, KN539187.1_FG008, KN544061.1_FG001, KN539232.1_FG006, KN541093.1_FG001, KN538695.1_FG011, KN540943.1_FG001, KN540686.1_FG001, KN540684.1_FG004, KN539178.1_FG003, KN538787.1_FG015, KN539955.1_FG003, KN538838.1_FG017,
KN538681.1_FG020, KN538686.1_FG179, KN539789.1_FG007, KN538782.1_FG001, KN540839.1_FG003, KN539458.1_FG001, KN538686.1_FG007, KN538943.1_FG009, AMDW01035898.1_FG001, KN540907.1_FG001, KN541921.1_FG001, KN539924.1_FG003, KN540666.1_FG004, KN538931.1_FG005, KN538687.1_FG104, KN541837.1_FG001, KN539730.1_FG005, KN541303.1_FG002, AMDW01037343.1_FG001, KN540604.1_FG001, KN539906.1_FG002, KN539818.1_FG005, KN540864.1_FG005, KN539301.1_FG004, KN538682.1_FG135,
KN539379.1_FG005, KN538751.1_FG067, AMDW01079843.1_FG001, KN539799.1_FG002, KN538683.1_FG146, AMDW01039498.1_FG001, KN540168.1_FG004, KN538852.1_FG012, KN538827.1_FG002, KN538684.1_FG004, KN543111.1_FG002, KN539417.1_FG002, KN541005.1_FG003, KN540284.1_FG001, KN543182.1_FG001, KN539452.1_FG003, KN539865.1_FG009, KN543518.1_FG002, KN540437.1_FG002, KN538707.1_FG004, KN540886.1_FG005, KN538702.1_FG110, KN541987.1_FG002, KN539664.1_FG003, KN539362.1_FG005,
KN540214.1_FG005, KN538833.1_FG003, KN541105.1_FG002, KN539673.1_FG003, KN539383.1_FG004, KN539291.1_FG018, KN539025.1_FG005, KN538698.1_FG088, KN539536.1_FG011, KN538999.1_FG001, KN539623.1_FG010, KN539478.1_FG005, KN538683.1_FG071, KN538711.1_FG016, KN538766.1_FG054, KN539427.1_FG002, KN540968.1_FG003, AMDW01088240.1_FG001, KN539517.1_FG004, KN540551.1_FG007, KN539925.1_FG004, KN539681.1_FG002, KN539286.1_FG011, KN539441.1_FG001, AMDW01038280.1_FG001,
KN539148.1_FG008, KN539481.1_FG007, AMDW01039962.1_FG001, KN538735.1_FG057, KN538685.1_FG006, KN539308.1_FG012, KN540954.1_FG002, KN539739.1_FG007, KN541481.1_FG002, KN539209.1_FG001, KN539694.1_FG003, KN539827.1_FG005, KN538766.1_FG015, KN538842.1_FG016, KN538978.1_FG011, KN544325.1_FG001, KN541557.1_FG001, KN538917.1_FG005, KN539494.1_FG002, KN541435.1_FG001, KN541772.1_FG003, KN538692.1_FG011, KN538819.1_FG053, KN538941.1_FG007, KN538946.1_FG009,
KN540995.1_FG004, KN541257.1_FG003, KN545390.1_FG001, KN540255.1_FG003, KN542321.1_FG002, KN541047.1_FG002, KN538989.1_FG011, KN538783.1_FG013, KN540774.1_FG005, KN542797.1_FG001, KN540682.1_FG001, KN538726.1_FG096, KN539125.1_FG017, AMDW01039410.1_FG001, KN540455.1_FG001, KN541209.1_FG008, KN541473.1_FG002, KN540295.1_FG001, KN539380.1_FG005, KN538682.1_FG182, KN542036.1_FG002, KN538826.1_FG007, KN539130.1_FG004, KN538747.1_FG031, AMDW01038720.1_FG001,
KN539050.1_FG010, KN538889.1_FG002, KN539838.1_FG001, KN538723.1_FG057, KN540185.1_FG006, KN540942.1_FG002, KN538721.1_FG012, KN539633.1_FG001, KN538791.1_FG014, KN539617.1_FG006, KN540911.1_FG005, KN546241.1_FG001, KN540030.1_FG006, KN538924.1_FG021, KN539031.1_FG006, KN538973.1_FG005, KN539566.1_FG004, KN540471.1_FG004, KN538839.1_FG005, KN540666.1_FG005, KN538727.1_FG038, KN538719.1_FG015, KN539192.1_FG002, KN540558.1_FG004, KN539358.1_FG004,
KN538724.1_FG016, AMDW01018382.1_FG001, KN544212.1_FG001, KN540504.1_FG004, KN546299.1_FG001, KN539300.1_FG009, KN539646.1_FG005, AMDW01053806.1_FG001, KN540029.1_FG001, KN539878.1_FG008, KN539790.1_FG012, KN538781.1_FG039, KN539586.1_FG005, KN539677.1_FG005, KN540206.1_FG002, KN540826.1_FG003, AMDW01004188.1_FG001, KN539090.1_FG010, KN539609.1_FG004, KN541262.1_FG004, KN540225.1_FG003, KN538757.1_FG055, AMDW01042000.1_FG001, KN539620.1_FG001, AMDW01011877.1_FG001,
AMDW01022382.1_FG001, KN539835.1_FG007, KN539677.1_FG011, KN538992.1_FG006, KN538710.1_FG056, KN540261.1_FG002, KN538859.1_FG003, KN540082.1_FG002, KN541334.1_FG003, KN539626.1_FG001, KN539158.1_FG002, KN538943.1_FG017, KN539623.1_FG001, KN538935.1_FG009, KN539140.1_FG008, KN542700.1_FG001, KN538683.1_FG040, AMDW01022387.1_FG001, KN539850.1_FG003, KN542498.1_FG001, KN542081.1_FG001, KN538891.1_FG042, KN539133.1_FG010, KN540907.1_FG003, KN539877.1_FG002,
KN538681.1_FG105, KN540855.1_FG005, KN539477.1_FG014, KN540278.1_FG010, KN540337.1_FG002, KN539960.1_FG006, KN538685.1_FG045, KN538946.1_FG017, KN538686.1_FG015, KN540112.1_FG007, KN539521.1_FG007, KN539943.1_FG004, KN540507.1_FG009, KN538800.1_FG047, KN539171.1_FG011, KN539025.1_FG004, KN541286.1_FG002, KN540309.1_FG003, KN539179.1_FG005, KN541616.1_FG002, KN539807.1_FG009, KN539724.1_FG004, KN538756.1_FG047, KN540044.1_FG003, KN539982.1_FG005,
KN539393.1_FG005, KN538771.1_FG040, KN539714.1_FG002, KN539028.1_FG008, KN540159.1_FG008, KN540942.1_FG004, KN540576.1_FG005, KN540219.1_FG003, KN538906.1_FG003, AMDW01035932.1_FG001, KN538681.1_FG139, KN540214.1_FG009, KN538751.1_FG008, KN539594.1_FG005, KN539635.1_FG006, KN539757.1_FG003, KN539539.1_FG003, KN541282.1_FG001, KN540219.1_FG002, KN539291.1_FG017, KN539707.1_FG011, KN539081.1_FG006, KN538992.1_FG005, KN542890.1_FG001, KN538877.1_FG039,
KN539096.1_FG005, KN540510.1_FG002, KN540983.1_FG002, KN541552.1_FG002, KN539001.1_FG001, KN540424.1_FG005, KN541175.1_FG001, KN538773.1_FG002, KN538743.1_FG018, KN539850.1_FG001, KN539630.1_FG007, KN539610.1_FG001, KN538698.1_FG011, KN538927.1_FG005, KN538700.1_FG045, KN538955.1_FG019, KN540463.1_FG003, KN538822.1_FG038, KN541442.1_FG003, KN539449.1_FG010, KN539741.1_FG006, KN540605.1_FG003, AMDW01012745.1_FG001, KN538918.1_FG011, AMDW01130031.1_FG001,
KN540857.1_FG001, KN538724.1_FG105, KN538904.1_FG006, KN540569.1_FG003, KN539270.1_FG009, KN538790.1_FG001, KN539429.1_FG013, KN539267.1_FG017, KN538807.1_FG010, KN538856.1_FG033, KN539122.1_FG004, KN541744.1_FG004, KN538858.1_FG030, AMDW01026779.1_FG001, KN540579.1_FG006, KN541731.1_FG004, KN538917.1_FG010, KN538725.1_FG060, KN538956.1_FG010, KN542844.1_FG001, KN538944.1_FG011, KN539080.1_FG016, KN538878.1_FG007, KN539046.1_FG015, KN539297.1_FG006,
KN539627.1_FG006, KN539588.1_FG001, KN539662.1_FG006, KN539071.1_FG002, KN539885.1_FG003, KN538723.1_FG061, AMDW01039311.1_FG001, KN540063.1_FG004, KN539853.1_FG003, AMDW01138272.1_FG001, KN539149.1_FG012, KN539394.1_FG008, KN539701.1_FG007, KN540522.1_FG005, KN538780.1_FG047, KN542009.1_FG003, KN539155.1_FG005, KN541419.1_FG001, KN544101.1_FG001, KN540836.1_FG001, KN538857.1_FG008, KN541642.1_FG002, KN541447.1_FG001, KN540400.1_FG005, KN543350.1_FG002,
KN540538.1_FG002, KN539496.1_FG003, KN541728.1_FG001, KN540881.1_FG003, KN540360.1_FG002, KN540263.1_FG007, KN538997.1_FG004, KN542065.1_FG001, KN539765.1_FG002, AMDW01010033.1_FG001, KN538761.1_FG043, KN539518.1_FG001, AMDW01007323.1_FG001, KN540232.1_FG005, KN540049.1_FG002, KN541353.1_FG002, KN540766.1_FG003, KN539243.1_FG003, KN539021.1_FG001, KN538709.1_FG007, KN540141.1_FG004, KN541901.1_FG001, KN541417.1_FG002, KN539123.1_FG001, AMDW01007492.1_FG001,
KN541751.1_FG002, KN540050.1_FG001, KN541848.1_FG003, KN542379.1_FG002, KN546853.1_FG001, KN539982.1_FG002, KN540596.1_FG002, KN540773.1_FG004, KN539247.1_FG003, KN543318.1_FG001, AMDW01029256.1_FG001, KN538690.1_FG031, KN538750.1_FG011, KN539386.1_FG003, KN540650.1_FG001, KN538828.1_FG003, KN538769.1_FG030, KN539091.1_FG009, KN538833.1_FG011, KN538681.1_FG267, KN539129.1_FG013, KN538831.1_FG059, KN540191.1_FG003, KN538681.1_FG012, KN538806.1_FG010,
KN540271.1_FG001, AMDW01020969.1_FG001, KN538684.1_FG003, AMDW01038640.1_FG001, KN539223.1_FG005, KN539027.1_FG001, KN539590.1_FG001, KN539329.1_FG007, KN539960.1_FG003, KN538920.1_FG025, KN540540.1_FG007, KN540437.1_FG003, KN539499.1_FG003, KN539000.1_FG013, KN538791.1_FG040, KN539043.1_FG001, KN539262.1_FG006, KN538902.1_FG004, KN539129.1_FG011, KN539618.1_FG008, KN539008.1_FG004, AMDW01035467.1_FG001, KN539911.1_FG002, KN539846.1_FG006, KN543413.1_FG002,
KN539030.1_FG002, KN538695.1_FG059, KN538716.1_FG060, KN538826.1_FG004, KN544221.1_FG001, KN540358.1_FG004, KN539508.1_FG010, KN538891.1_FG036, KN542600.1_FG003, KN538749.1_FG046, KN543804.1_FG002, KN541354.1_FG002, KN540222.1_FG004, KN543275.1_FG001, KN538700.1_FG005, KN542808.1_FG001, KN544678.1_FG001, KN539393.1_FG010, KN538695.1_FG004, KN538716.1_FG006, KN539353.1_FG010, KN541090.1_FG002, KN538682.1_FG218, KN539028.1_FG016, KN539868.1_FG008,
KN538993.1_FG001, KN539475.1_FG003, KN545470.1_FG001, AMDW01126973.1_FG001, KN540886.1_FG007, AMDW01039043.1_FG001, KN539298.1_FG005, KN539846.1_FG004, KN539220.1_FG005, KN541818.1_FG001, KN541847.1_FG003, KN543409.1_FG002, KN539496.1_FG001, AMDW01031776.1_FG001, KN538696.1_FG092, KN539155.1_FG008, KN539231.1_FG001, KN538687.1_FG098, KN538771.1_FG014, KN540085.1_FG003, KN538875.1_FG013, KN540075.1_FG003, KN538833.1_FG018, KN538701.1_FG049, KN539594.1_FG010,
KN538696.1_FG052, KN539949.1_FG010, KN539312.1_FG004, KN543855.1_FG001, KN539057.1_FG012, KN538709.1_FG102, KN539205.1_FG019, KN539486.1_FG004, KN540032.1_FG006, KN538798.1_FG027, KN538681.1_FG300, KN539095.1_FG016, KN541515.1_FG003, KN539797.1_FG004, KN538954.1_FG006, KN540329.1_FG002, KN538862.1_FG033, KN542519.1_FG001, KN538831.1_FG055, KN538756.1_FG052, KN538699.1_FG075, KN539225.1_FG014, KN539107.1_FG006, KN538805.1_FG008, KN538762.1_FG018,
KN539511.1_FG004, KN540295.1_FG002, KN538901.1_FG006, KN539163.1_FG003, KN539677.1_FG001, KN539412.1_FG008, KN542349.1_FG002, KN540211.1_FG004, KN540422.1_FG004, AMDW01038356.1_FG001, AMDW01035958.1_FG001, KN538739.1_FG008, KN541106.1_FG003, KN539016.1_FG005, KN548275.1_FG001, KN541170.1_FG004, KN539443.1_FG006, KN538979.1_FG013, KN539539.1_FG004, KN540878.1_FG002, KN539153.1_FG009, KN541016.1_FG003, KN540837.1_FG001, KN539606.1_FG003, KN539017.1_FG011,
KN539923.1_FG004, KN539020.1_FG013, KN539856.1_FG001, KN540619.1_FG004, AMDW01028221.1_FG001, KN540977.1_FG002, KN542068.1_FG003, KN539361.1_FG006, KN539007.1_FG012, KN539329.1_FG017, AMDW01048567.1_FG001, KN539919.1_FG005, KN546028.1_FG001, KN539492.1_FG004, KN538981.1_FG009, KN538864.1_FG049, KN538758.1_FG015, KN540460.1_FG003, KN538681.1_FG026, KN538848.1_FG012, AMDW01003357.1_FG001, KN538979.1_FG007, KN539931.1_FG006, KN538988.1_FG009, KN541271.1_FG001,
KN539177.1_FG007, KN539065.1_FG002, KN539105.1_FG013, KN539722.1_FG005, KN538902.1_FG008, KN538900.1_FG001, KN539682.1_FG002, KN539280.1_FG006, KN539196.1_FG009, KN538725.1_FG007, KN542967.1_FG001, AMDW01037934.1_FG001, KN538683.1_FG030, KN538684.1_FG091, KN540942.1_FG003, KN538818.1_FG017, KN543328.1_FG001, KN541738.1_FG002, AMDW01004066.1_FG001, KN540460.1_FG001, KN538683.1_FG169, KN538967.1_FG017, KN540044.1_FG002, AMDW01020718.1_FG001, AMDW01037639.1_FG001,
KN540916.1_FG001, KN540628.1_FG003, KN539372.1_FG005, KN538872.1_FG010, KN541436.1_FG001, KN539615.1_FG006, KN539706.1_FG010, KN543590.1_FG001, KN539242.1_FG017, KN541807.1_FG001, KN538721.1_FG007, KN539807.1_FG005, KN540563.1_FG007, KN538761.1_FG044, KN539578.1_FG002, KN540523.1_FG002, KN540450.1_FG006, KN541021.1_FG002, KN538683.1_FG101, KN539601.1_FG001, KN538831.1_FG018, KN539306.1_FG002, KN541049.1_FG001, KN538687.1_FG012, KN539600.1_FG005,
KN540831.1_FG002, AMDW01020567.1_FG001, KN538742.1_FG008, KN538871.1_FG003, KN538693.1_FG013, KN539384.1_FG005, KN541696.1_FG001, KN543622.1_FG001, KN538711.1_FG003, KN539197.1_FG007, KN539011.1_FG003, KN540231.1_FG002, KN541783.1_FG001, KN540181.1_FG001, KN544531.1_FG001, KN539794.1_FG004, KN540728.1_FG002, KN539439.1_FG010, KN538777.1_FG001, KN539680.1_FG002, KN538691.1_FG011, KN539341.1_FG002, KN539055.1_FG004, KN542745.1_FG001, KN540070.1_FG005,
KN538902.1_FG025, KN540638.1_FG002, KN538901.1_FG030, KN540188.1_FG001, KN539072.1_FG005, KN541000.1_FG002, KN540351.1_FG002, KN538896.1_FG016, KN539634.1_FG004, KN538936.1_FG005, KN538702.1_FG015, KN538830.1_FG013, KN539009.1_FG005, KN546638.1_FG001, KN540773.1_FG002, KN540666.1_FG006, KN538928.1_FG005, KN540586.1_FG003, KN539460.1_FG009, KN539327.1_FG005, AMDW01005107.1_FG001, KN539022.1_FG006, KN539244.1_FG010, KN539832.1_FG006, KN538756.1_FG065,
KN539747.1_FG005, KN540964.1_FG001, KN539761.1_FG004, KN538681.1_FG127, AMDW01033398.1_FG001, KN539498.1_FG001, AMDW01016755.1_FG001, KN539350.1_FG005, KN540354.1_FG002, KN538755.1_FG010, KN539879.1_FG007, KN539386.1_FG004, KN539290.1_FG001, AMDW01067058.1_FG001, KN539596.1_FG004, KN540335.1_FG007, KN538831.1_FG014, KN538731.1_FG041, KN538733.1_FG005, KN539085.1_FG001, KN539261.1_FG007, KN540690.1_FG003, KN538991.1_FG006, KN540627.1_FG005, KN538718.1_FG101,
KN538841.1_FG002, KN543638.1_FG001, KN538707.1_FG050, AMDW01059853.1_FG001, KN539070.1_FG005, KN538757.1_FG048, KN539013.1_FG003, KN538737.1_FG002, KN540904.1_FG002, KN541364.1_FG002, KN543550.1_FG001, KN540821.1_FG002, KN540886.1_FG006, KN539641.1_FG001, KN539536.1_FG005, KN540691.1_FG004, KN539270.1_FG008, KN539407.1_FG010, KN538972.1_FG009, KN538718.1_FG070, KN538933.1_FG007, KN539988.1_FG005, KN539074.1_FG002, KN539227.1_FG004, KN539565.1_FG001,
KN540963.1_FG002, KN539469.1_FG002, KN538805.1_FG004, KN539948.1_FG006, KN540357.1_FG006, KN540051.1_FG003, KN538842.1_FG018, KN542373.1_FG001, KN539205.1_FG017, KN539116.1_FG012, KN538702.1_FG026, KN541804.1_FG005, KN538760.1_FG006, AMDW01027506.1_FG001, KN539218.1_FG002, KN540504.1_FG005, KN538694.1_FG005, KN543877.1_FG002, KN541155.1_FG001, KN539288.1_FG004, KN540490.1_FG004, KN538684.1_FG008, KN540768.1_FG002, KN539144.1_FG002, KN539684.1_FG006,
KN540184.1_FG009, KN539424.1_FG011, KN538816.1_FG002, KN542300.1_FG001, KN539504.1_FG002, KN539035.1_FG009, KN538830.1_FG045, KN540526.1_FG006, KN538766.1_FG053, AMDW01040911.1_FG001, KN539500.1_FG001, KN539153.1_FG012, KN539644.1_FG003, KN539325.1_FG001, KN538682.1_FG069, KN539943.1_FG002, KN539706.1_FG008, KN538920.1_FG017, KN538682.1_FG119, KN540427.1_FG002, KN539194.1_FG001, KN542044.1_FG003, KN544188.1_FG001, KN538986.1_FG019, KN538862.1_FG003,
KN542289.1_FG002, KN540284.1_FG003, KN539153.1_FG008, KN538702.1_FG021, KN540417.1_FG007, AMDW01014367.1_FG001, AMDW01027482.1_FG001, KN540345.1_FG004, KN545906.1_FG001, KN539700.1_FG001, KN538869.1_FG027, KN539422.1_FG008, KN538733.1_FG009, KN538821.1_FG024, KN539309.1_FG005, KN538814.1_FG040, KN539132.1_FG005, KN539070.1_FG011, KN538707.1_FG025, KN539895.1_FG011, KN541250.1_FG001, KN539322.1_FG008, KN540584.1_FG001, KN538715.1_FG053, KN539329.1_FG002
